Organism: Acidithiobacillus ferridurans. Proteins placed by automatic annotation (unreviewed entries).

Sub-pathway: lipid IV(A) from (3R)-3-hydroxytetradecanoyl-[acyl-carrier-protein] and UDP-N-acetyl-alpha-D-glucosamine
Step 1 of 6: acyl-[acyl-carrier-protein]--UDP-N-acetylglucosamine O-acyltransferase (EC 2.3.1.129). Genes: lpxA (AFERRID_22790, A0A2Z6IJN3)
  a (3R)-hydroxyacyl-[ACP] + UDP-N-acetyl-alpha-D-glucosamine = a UDP-3-O-[(3R)-3-hydroxyacyl]-N-acetyl-alpha-D-glucosamine + holo-[ACP] [RHEA:67812]
Step 2 of 6: UDP-3-O-acyl-N-acetylglucosamine deacetylase (EC 3.5.1.108). Genes: lpxC (AFERRID_11870, A0A2Z6IHR5)
  a UDP-3-O-[(3R)-3-hydroxyacyl]-N-acetyl-alpha-D-glucosamine + H2O = a UDP-3-O-[(3R)-3-hydroxyacyl]-alpha-D-glucosamine + acetate [RHEA:67816]
Step 4 of 6: UDP-2,3-diacylglucosamine diphosphatase (EC 3.6.1.54). Genes: lpxH (AFERRID_29800, A0A2Z6IMC0)
  UDP-2-N,3-O-bis[(3R)-3-hydroxytetradecanoyl]-alpha-D-glucosamine + H2O = 2-N,3-O-bis[(3R)-3-hydroxytetradecanoyl]-alpha-D-glucosaminyl 1-phosphate + UMP + 2 H(+) [RHEA:25213]
Step 6 of 6: tetraacyldisaccharide 4'-kinase (EC 2.7.1.130). Genes: lpxK (AFERRID_17230, A0A2Z6IMP6)
  a lipid A disaccharide + ATP = a lipid IVA + ADP + H(+) [RHEA:67840]

Pathway: lipid IV(A) biosynthesis (glycolipid biosynthesis) in Acidithiobacillus ferridurans.
